Epithelial cell signaling in Helicobacter pylori infection - Cervus canadensis (wapiti)
KEGG pathway ccad05120
Organism: Cervus canadensis (wapiti) (Eukaryotes > Animals > Mammals > Artiodactyla)
Genes are placed on KEGG's reference pathway by orthology. The organism may not use every step.
Class: Human Diseases > Infectious disease: bacterial

## Interactions and regulation (reference wiring, genes placed by orthology)
* Key: -> activation, -| inhibition, => induced expression, =| repressed expression, --- binding, -+- dissociation, ..> indirect effect, -/- lost interaction, ... state change.
* F11R group (F11R, JAM2, JAM3, IGSF5) --- TJP1
* ADAM17 -> HBEGF
* HBEGF -> EGFR
* CXCL8/122428482 [IL8] -> 122426789 [CXCR1]/122426699 [CXCR2]
* 122426789 [CXCR1]/122426699 [CXCR2] ..> ADAM10
* ADAM10 -> HBEGF
* CSK -| SRC/LYN
* PAK1 -> MAP3K14
* PAK1 ..> MAP2K4/122428005 [MAP2K4] (phosphorylation)
* MAP3K14 -> the complex of CHUK + IKBKG + IKBKB (phosphorylation)
* MAP2K4/122428005 [MAP2K4] -> MAPK10/MAPK9/MAPK8 (phosphorylation)
* MAPK10/MAPK9/MAPK8 -> JUN
* JUN => CXCL8/122428482 [IL8]; 122428192 [CXCL1_2_3]/122428375 [CXCL1_2_3]/122428376 [CXCL1_2_3]
* CHUK phosphorylates NFKBIA
* NFKBIA -+- NFKB1/RELA
* NFKB1/RELA => 122449542 [CCL5]; 122428192 [CXCL1_2_3]/122428375 [CXCL1_2_3]/122428376 [CXCL1_2_3]; CXCL8/122428482 [IL8]
* IKBKB phosphorylates NFKBIA
* MAPK12 group (MAPK12, MAPK11, MAPK14, MAPK13) => CXCL8/122428482 [IL8]; 122428192 [CXCL1_2_3]/122428375 [CXCL1_2_3]/122428376 [CXCL1_2_3]
* PTPRZ1 ..> GIT1 (phosphorylation)
* NOD1 ..> NFKB1/RELA
* ATP6V1H group (ATP6V1H, ATP6V1A, ATP6V0D1, ATP6V0D2, ATP6V1B2, ATP6V1B1, ATP6V1C2, ATP6V1C1, ATP6V1D, ATP6V1E1, ATP6V1E2, ATP6V1F, ATP6V1G2, ATP6V1G1, ATP6V1G3, ATP6V0E2, ATP6V0E1, ATP6V0A2, TCIRG1, ATP6V0A4, ATP6V0A1, ATP6V0C, ATP6V0B, ATP6AP1, 122446188 [ATPeV1D], 122450380 [ATPeV1D], 122452510 [ATPeV1D], 122427754 [ATPeV1E], 122453727 [ATPeV1E], 122423111 [ATPeV1G], 122428355 [ATPeV1G], 122438902 [ATPeV0E]) is linked to H+ (relation type not given)

## Genes
* PLCG1 (122448704): 1-phosphatidylinositol 4,5-bisphosphate phosphodiesterase gamma-1 [K01116; EC 3.1.4.11]
* ATP6V1H (122451129): V-type proton ATPase subunit H isoform X1 [K02144]
* ATP6V1A (122445555): V-type proton ATPase catalytic subunit A [K02145; EC 7.1.2.2]
* ATP6V0D1 (122420473): V-type proton ATPase subunit d 1 [K02146]
* ATP6V0D2 (122451264): V-type proton ATPase subunit d 2 isoform X1 [K02146]
* ATP6V1B2 (122431847): V-type proton ATPase subunit B, brain isoform [K02147]
* ATP6V1B1 (122441527): V-type proton ATPase subunit B, kidney isoform [K02147]
* ATP6V1C2 (122442070): V-type proton ATPase subunit C 2 isoform X1 [K02148]
* ATP6V1C1 (122451092): V-type proton ATPase subunit C 1 [K02148]
* ATP6V1D (122443775): V-type proton ATPase subunit D [K02149]
* 122446188: V-type proton ATPase subunit D-like [K02149]
* 122450380: V-type proton ATPase subunit D-like [K02149]
* 122452510: V-type proton ATPase subunit D-like [K02149]
* ATP6V1E1 (122423035): V-type proton ATPase subunit E 1 [K02150]
* 122427754: LOW QUALITY PROTEIN: V-type proton ATPase subunit E 1-like [K02150]
* ATP6V1E2 (122441639): V-type proton ATPase subunit E 2 isoform X1 [K02150]
* 122453727: V-type proton ATPase subunit E 1-like [K02150]
* ATP6V1F (122438622): V-type proton ATPase subunit F [K02151]
* 122423111: V-type proton ATPase subunit G 1-like [K02152]
* 122428355: V-type proton ATPase subunit G 1 [K02152]
* ATP6V1G2 (122429765): V-type proton ATPase subunit G 2 isoform X1 [K02152]
* ATP6V1G1 (122431701): V-type proton ATPase subunit G 1 [K02152]
* ATP6V1G3 (122452259): V-type proton ATPase subunit G 3 [K02152]
* ATP6V0E2 (122438846): V-type proton ATPase subunit e 2 [K02153]
* 122438902: V-type proton ATPase subunit e 1-like [K02153]
* ATP6V0E1 (122454287): V-type proton ATPase subunit e 1 [K02153]
* ATP6V0A2 (122424477): V-type proton ATPase 116 kDa subunit a2 isoform X1 [K02154]
* TCIRG1 (122431007): V-type proton ATPase 116 kDa subunit a3 isoform X1 [K02154]
* ATP6V0A4 (122438699): V-type proton ATPase 116 kDa subunit A [K02154]
* ATP6V0A1 (122441547): V-type proton ATPase 116 kDa subunit a1 isoform X1 [K02154]
* ATP6V0C (122432969): V-type proton ATPase 16 kDa proteolipid subunit [K02155]
* CASP3 (122432443): caspase-3 isoform X1 [K02187; EC 3.4.22.56]
* NFKB1 (122422050): nuclear factor NF-kappa-B p105 subunit isoform X1 [K02580]
* ATP6V0B (122437090): V-type proton ATPase 21 kDa proteolipid subunit [K03661]
* ATP6AP1 (122434690): V-type proton ATPase subunit S1 isoform X1 [K03662]
* 122426789: C-X-C chemokine receptor type 2-like [K04175]
* EGFR (122424243): epidermal growth factor receptor [K04361; EC 2.7.10.1]
* RAC1 (122433321): ras-related C3 botulinum toxin substrate 1 isoform X1 [K04392]
* 122448567: ras-related C3 botulinum toxin substrate 1-like [K04392]
* CDC42 (122426807): cell division control protein 42 homolog isoform X1 [K04393]
* PAK1 (122430687): serine/threonine-protein kinase PAK 1 isoform X1 [K04409; EC 2.7.11.1]
* 122428005: dual specificity mitogen-activated protein kinase kinase 4-like [K04430; EC 2.7.12.2]
* MAP2K4 (122445001): dual specificity mitogen-activated protein kinase kinase 4 isoform X1 [K04430; EC 2.7.12.2]
* MAPK10 (122428339): mitogen-activated protein kinase 10 isoform X1 [K04440; EC 2.7.11.24]
* MAPK9 (122440572): mitogen-activated protein kinase 9 isoform X1 [K04440; EC 2.7.11.24]
* MAPK8 (122446321): mitogen-activated protein kinase 8 isoform X1 [K04440; EC 2.7.11.24]
* MAPK12 (122423529): mitogen-activated protein kinase 12 [K04441; EC 2.7.11.24]
* MAPK11 (122423531): mitogen-activated protein kinase 11 [K04441; EC 2.7.11.24]
* MAPK14 (122429123): mitogen-activated protein kinase 14 isoform X1 [K04441; EC 2.7.11.24]
* MAPK13 (122429963): mitogen-activated protein kinase 13 [K04441; EC 2.7.11.24]
* JUN (122436906): transcription factor AP-1 [K04448]
* MAP3K14 (122440265): mitogen-activated protein kinase kinase kinase 14 [K04466; EC 2.7.11.25]
* CHUK (122446045): inhibitor of nuclear factor kappa-B kinase subunit alpha isoform X1 [K04467; EC 2.7.11.10]
* NFKBIA (122455294): NF-kappa-B inhibitor alpha [K04734]
* RELA (122430633): transcription factor p65 isoform X1 [K04735]
* 122426699: C-X-C chemokine receptor type 2 isoform X1 [K05050]
* MET (122438342): hepatocyte growth factor receptor isoform X1 [K05099; EC 2.7.10.1]
* 122428192: growth-regulated protein homolog beta-like [K05505]
* 122428375: growth-regulated protein homolog beta-like [K05505]
* 122428376: growth-regulated protein homolog beta [K05505]
* TJP1 (122455215): tight junction protein ZO-1 isoform X1 [K05701]
* SRC (122448145): proto-oncogene tyrosine-protein kinase Src [K05704; EC 2.7.10.2]
* CSK (122455188): tyrosine-protein kinase CSK [K05728; EC 2.7.10.4]
* GIT1 (122448073): ARF GTPase-activating protein GIT1 isoform X1 [K05737]
* LYN (122451060): tyrosine-protein kinase Lyn isoform X1 [K05854; EC 2.7.10.2]
* PLCG2 (122420118): 1-phosphatidylinositol 4,5-bisphosphate phosphodiesterase gamma-2 isoform X1 [K05859; EC 3.1.4.11]
* ADAM17 (122442085): disintegrin and metalloproteinase domain-containing protein 17 isoform X1 [K06059; EC 3.4.24.86]
* F11R (122430673): junctional adhesion molecule A [K06089]
* ADAM10 (122443550): disintegrin and metalloproteinase domain-containing protein 10 [K06704; EC 3.4.24.81]
* JAM2 (122428824): junctional adhesion molecule B [K06735]
* JAM3 (122430911): junctional adhesion molecule 3 [K06785]
* IGSF5 (122445102): junctional adhesion molecule 4 [K06786]
* IKBKB (122432633): inhibitor of nuclear factor kappa-B kinase subunit beta isoform X1 [K07209; EC 2.7.11.10]
* IKBKG (122434540): NF-kappa-B essential modulator isoform X1 [K07210]
* PTPN11 (122422795): tyrosine-protein phosphatase non-receptor type 11 isoform X1 [K07293; EC 3.1.3.48]
* 122452471: tyrosine-protein phosphatase non-receptor type 11-like isoform X1 [K07293; EC 3.1.3.48]
* PTPRZ1 (122438581): receptor-type tyrosine-protein phosphatase zeta isoform X1 [K08114; EC 3.1.3.48]
* HBEGF (122439834): proheparin-binding EGF-like growth factor [K08523]
* NOD1 (122438427): nucleotide-binding oligomerization domain-containing protein 1 isoform X1 [K08727]
* CXCL8 (122428451): interleukin-8 [K10030]
* 122428482: C-X-C motif chemokine 15-like isoform X1 [K10030]
* 122449542: C-C motif chemokine 5 [K12499]
